Organism: Nitrospirillum amazonense. Proteins placed by automatic annotation (unreviewed entries).

Sub-pathway: GMP from guanine
Step 1 of 1: hypoxanthine phosphoribosyltransferase (EC 2.4.2.8); xanthine phosphoribosyltransferase (EC 2.4.2.22). Genes: gpt (FBZ87_104561, A0A560I7W5)
  GMP + diphosphate = guanine + 5-phospho-alpha-D-ribose 1-diphosphate [RHEA:25424]
  IMP + diphosphate = hypoxanthine + 5-phospho-alpha-D-ribose 1-diphosphate [RHEA:17973]
  XMP + diphosphate = xanthine + 5-phospho-alpha-D-ribose 1-diphosphate [RHEA:10800]

Not placed at a step:
Other members. Genes: gpt (FBZ88_12437, A0A560FAC9)

Pathway: GMP biosynthesis via salvage pathway (purine metabolism) in Nitrospirillum amazonense.
